# D-Amino acid metabolism - Natronobacterium gregoryi
KEGG pathway nge00470
Organism: Natronobacterium gregoryi (Prokaryotes > Archaea > Methanobacteriota > Natronobacterium)
Derived from the reference map by orthology, which does not show that the pathway is active here.
Class: Metabolism > Metabolism of other amino acids

Reactions
* D-Glutamine => D-Glutamate. D-Glutamine + H2O <=> D-Glutamate + Ammonia (R01579, EC 3.5.1.2). Catalysed by phosphoribosylformylglycinamidine synthase subunit PurQ / glutaminase: Natgr_1085.
* D-Glutamate => N-Acetyl-D-glutamate. D-Glutamate + Acetyl-CoA <=> N-Acetyl-D-glutamate + CoA (R13096, EC 2.3.1.-). Catalysed by D-glutamate N-acetyltransferase: Natgr_0747.
* N-Acetyl-D-glutamate <=> N-Acetyl-L-glutamate (R13097, EC 5.1.1.25). Catalysed by L-Ala-D/L-Glu epimerase / N-acetyl-D-glutamate racemase: Natgr_0748.
* meso-2,6-Diaminoheptanedioate => L-Lysine. meso-2,6-Diaminoheptanedioate <=> L-Lysine + CO2 (R00451, EC 4.1.1.20). Catalysed by diaminopimelate decarboxylase: Natgr_0986.
